# beta-Lactam resistance - Terrilactibacillus sp. S3-3
KEGG pathway tei01501
Organism: Terrilactibacillus sp. S3-3 (Prokaryotes > Bacteria > Bacilli > Terrilactibacillus)
Projected from a reference pathway through KEGG orthologs, so not all of it need apply to this organism.
Only part of this genome's gene assignments is listed here.
Class: Human Diseases > Drug resistance: antimicrobial

The beta-lactam antibiotics are the most widely used group of antibiotics, which exert their effect by interfering with the structural crosslinking of peptidoglycans in bacterial cell walls. Over the past decades, a rapid increase in the number of beta-lactam-resistant clinical isolates is observed. Bacterial resistance to beta-lactam antibiotics can be achieved by any of the following strategies: producing inactivating enzymes called beta-lactamases, altering the beta-lactam targets of penicillin-binding proteins (PBPs), reducing transport of beta-lactams into the periplasmic space via changes in porins, and using the mechanisms for exclusion of beta-lactams by way of efflux pumps. Resistance may result from intrinsic properties of organisms, through gene mutations, and through plasmid- and transposon-specified genes.

Interactions and regulation (reference wiring, genes placed by orthology)
- Key: -> activation, -| inhibition, => induced expression, =| repressed expression, --- binding, -+- dissociation, ..> indirect effect, -/- lost interaction, ... state change.
- beta-Lactam antibiotics -| QS257_11070 [mrcA]

Genes
- QS257_11070: PBP1A family penicillin-binding protein [K05366; EC 2.4.99.28, 3.4.16.4]
